ihGlycopastoris (YeastsModels), a genome-scale metabolic model of Komagataella phaffii GS115: subsystems with one or two reactions

Fatty ac
- H2O_H2O + Leukotriene A4_C20H30O3 -> Leukotriene B4_C20H32O4 in the cytosol. (7E,9E,11Z,14Z)-(5S,6S)-5,6-Epoxyicosa-7,9,11,14-tetraenoate hydrolase, encoded by PAS_chr2-1_0487.

Flavonoid biosynthesis
- 2-Oxoglutarate_C5H6O5 + Oxygen_O2 + Naringenin_C15H12O5 -> CO2_CO2 + Succinate_C4H6O4 + Dihydrokaempferol_C15H12O6 in the cytosol. flavanone,2-oxoglutarate:oxygen oxidoreductase (3-hydroxylating), encoded by PAS_chr3_0366.
- H+_H + NADPH_C21H30N7O17P3 + Dihydrokaempferol_C15H12O6 -> NADP+_C21H28N7O17P3 + cis-3,4-Leucopelargonidin_C15H14O6 in the cytosol. cis-3,4-leucopelargonidin:NADP+ 4-oxidoreductase, encoded by (PAS_chr3_0014) or (PAS_chr3_0446) or (PAS_chr3_0447) or (PAS_chr3_0448) or (PAS_chr3_0449) or (PAS_chr4_0336).

Ether lipid metabolism
- O-1-Alk-1-enyl-2-acyl-sn-glycero-3-phosphoethanolamine_C8H14NO7PR2 + Choline_C5H14NO <-> Plasmenylcholine_C11H21NO7PR2 + Ethanolamine_C2H7NO in the cytosol. Transferring nitrogenous groups, encoded by PAS_chr1-4_0392.
- H2O_H2O + 1-(1-Alkenyl)-sn-glycero-3-phosphoethanolamine_C7H15NO6PR -> 1-(1-Alkenyl)-sn-glycerol_C5H9O3R + Ethanolamine phosphate_C2H8NO4P in the cytosol. Lysoplasmalogen ethanolamine phosphohydrolase, encoded by PAS_chr1-1_0480.

Carnitine O-acetyltransferase
- Acetyl-CoA_C23H38N7O17P3S + Carnitine_C7H16NO3 <-> CoA_C21H36N7O16P3S + O-Acetylcarnitine_C9H17NO4 in the mitochondrion. Acetyl-CoA:carnitine O-acetyltransferase, encoded by (PAS_chr1-4_0074) or (PAS_chr3_0761).
- Acetyl-CoA_C23H38N7O17P3S + Carnitine_C7H16NO3 <-> CoA_C21H36N7O16P3S + O-Acetylcarnitine_C9H17NO4 in the peroxisome. Acetyl-CoA:carnitine O-acetyltransferase, encoded by PAS_chr3_0069.

Butanoate metabolism
- CoA_C21H36N7O16P3S + ATP_C10H16N5O13P3 + Acetoacetate_C4H6O3 <-> Diphosphate_H4O7P2 + AMP_C10H14N5O7P + Acetoacetyl-CoA_C25H40N7O18P3S in the mitochondrion. Acetoacetate:CoA ligase (AMP-forming), no gene assigned.

Peroxisomal Transport
- H2O_H2O [peroxisome] <-> H2O_H2O [cytosol]. H2O peroxisomal transport, no gene assigned.
- Citrate_C6H8O7 [cytosol] <-> Citrate_C6H8O7 [peroxisome]. Citrate peroxisomal transport, no gene assigned.

Golgi trasnport
- CO2_CO2 [golgi] <-> CO2_CO2 [cytosol]. CO2 golgi transport, no gene assigned.

Vacuolar trasnport
- H+_H [cytosol] + alpha,alpha-Trehalose_C12H22O11 [cytosol] <-> H+_H [vacuole] + alpha,alpha-Trehalose_C12H22O11 [vacuole]. alpha,alpha-Trehalose vacuolar transport, no gene assigned.
- D-Mannose_C6H12O6 [vacuole] <-> D-Mannose_C6H12O6 [cytosol]. D-Mannose vacuolar transport, no gene assigned.

GrowthRate
- 20.7 ATP_C10H16N5O13P3 + 20.7 H2O_H2O + 1.701 1,3-beta-D-Glucan_(C6H10O5)n + 0.0096 alpha,alpha-Trehalose_C12H22O11 + 0.1689 Glycogen_C24H42O21 + 0.051 AMP_C10H14N5O7P + 0.33208 L-Alanine_C3H7NO2 + 0.2689 L-Glutamate_C5H9NO4 + 0.15382 L-Aspartate_C4H7NO4 + 0.19585 L-Arginine_C6H14N4O2 + 0.15382 L-Asparagine_C4H8N2O3 + 0.2689 L-Glutamine_C5H10N2O3 + 0.040222 L-Ornithine_C5H12N2O2 + 0.13623 L-Proline_C5H9NO2 + 0.22237 L-Lysine_C6H14N2O2 + 0.24035 Glycine_C2H5NO2 + 0.20297 L-Valine_C5H11NO2 + 0.24287 L-Leucine_C6H13NO2 + 0.14544 L-Isoleucine_C6H13NO2 + 0.10532 L-Phenylalanine_C9H11NO2 + 0.074636 L-Tyrosine_C9H11NO3 + 0.22018 L-Serine_C3H7NO3 + 0.046031 L-Tryptophan_C11H12N2O2 + 0.19541 L-Threonine_C4H9NO3 + 0.0057539 L-Cysteine_C3H7NO2S + 0.024879 L-Methionine_C5H11NO2S + 0.051 GMP_C10H14N5O8P + 0.00082 dGMP_C10H14N5O7P + 0.00118 dAMP_C10H14N5O6P + 0.067 UMP_C9H13N2O9P + 0.05 CMP_C9H14N3O8P + 0.00082 dCMP_C9H14N3O7P + 0.00118 dTMP_C10H15N2O8P + 0.20522 (9Z,12Z,15Z)-Octadecatrienoic acid_C18H30O2 + 0.05984 L-Histidine_C6H9N3O2 + 0.16654 Hexadecanoic acid_C16H32O2 + 0.03292 Octadecanoic acid_C18H36O2 + 0.05956 (9Z)-Hexadecenoic acid_C16H30O2 + 0.33054 (9Z)-Octadecenoic acid_C18H34O2 + 0.20522 (9Z,12Z)-Octadecadienoic acid_C18H32O2 + 0.001 1,2-Diacyl-sn-glycerol 3-phosphate_C5H7O8PR2 + 0.001 Phosphatidylserine_C8H12NO10PR2 + 0.002 Cardiolipin_C13H18O17P2R4 + 0.064 Phosphatidylethanolamine_C7H12NO8PR2 + 0.116 Phosphatidylcholine_C10H18NO8PR2 + 0.003 1-Phosphatidyl-D-myo-inositol_C11H17O13PR2 + 0.002 Zymosterol_C27H44O + 0.0388 Ergosterol_C28H44O + 0.0007 Episterol_C28H46O + 0.0007 Fecosterol_C28H46O + 0.0002 Lanosterol_C30H50O + 0.00070255 Host-(GlcNAc)2(Man)9 -> 20.7 ADP_C10H15N5O10P2 + 20.7 Orthophosphate_H3O4P + Biomass in the cytosol. Biomass formation, no gene assigned.

Maintenance
- 2.26 ATP_C10H16N5O13P3 + 2.26 H2O_H2O -> 2.26 ADP_C10H15N5O10P2 + 2.26 Orthophosphate_H3O4P in the cytosol. Maintenance, no gene assigned.